misc > misc2;tetrapyrrole synthesis > unspecified;secondary metabolism > phenylpropanoids
Chlamydomonas reinhardtii, MapMan bin assignment (MapMan 3, JGI v5.5)

Parent bin: misc > misc2;tetrapyrrole synthesis > unspecified;secondary metabolism

Genes assigned to this bin (1):
- CHLRE_12g551850v5 (uncharacterized protein)
